Organism: Sphaerisporangium siamense. Proteins placed by automatic annotation (unreviewed entries).

Sub-pathway: pyridoxal 5'-phosphate from pyridoxine 5'-phosphate
Step 1 of 1: pyridoxal 5'-phosphate synthase (EC 1.4.3.5). Genes: pdxH (BJ982_000045, A0A7W7G907)
  pyridoxine 5'-phosphate + O2 = pyridoxal 5'-phosphate + H2O2 [RHEA:15149]
  pyridoxamine 5'-phosphate + O2 + H2O = pyridoxal 5'-phosphate + H2O2 + NH4(+) [RHEA:15817]

Pathway: pyridoxal 5'-phosphate salvage (cofactor metabolism) in Sphaerisporangium siamense.
